Organism: Mus musculus

Inferred computationally, by protein orthology, from the curated human pathway; names of forms and residue numbers follow that pathway's proteins.

Steps, following the curated links (steps without a link are placed after those that make their inputs):

Step 1. Activation of Calcineurin
Reaction: Calmodulin:Calcium + Calcineurin (CaN) + 4 Ca2+ => Calcineurin:Calmodulin (CaN:CaM)
Compartment: cytosol
Where:
  Calmodulin:Calcium = complex of Calm1, 4 Ca2+
  Calcineurin (CaN) = complex of PPP3CA,B:Fe3+:Zn2+, Ppp3r1
  PPP3CA,B:Fe3+:Zn2+ = complex of Zn2+, Fe3+, PPP3CA,B
  PPP3CA,B = any of PPP3CB, Ppp3ca
  Calcineurin:Calmodulin (CaN:CaM) = complex of PPP3CA,B:Calmodulin, Ppp3r1:Calcium
  PPP3CA,B:Calmodulin = complex of Calmodulin:Calcium, PPP3CA,B:Fe3+:Zn2+
  Ppp3r1:Calcium = complex of 4 Ca2+, Ppp3r1
References, PMID: 18296442, 22100452, 11015619, 11123943
Leads to: step 2
Leads on, in another pathway, to: Calcineurin binds and dephosphorylates NFAT1 in response to WNT/Ca2+ signaling

Step 2. Calcineurin binds and dephosphorylates NFAT
Reaction: H2O + Calcineurin:Calmodulin (CaN:CaM) + p-NFATC1,2,3 => NFAT:CaN:CaM + 13 Pi
Compartment: cytosol
Catalysed by: Calcineurin:Calmodulin (CaN:CaM), calmodulin-dependent protein phosphatase activity (EC 3.1.3.16)
Where:
  p-NFATC1,2,3 = any of phospho-Nfatc1 {O-phospho-L-serine at 175, O-phospho-L-serine at 176, O-phospho-L-serine at 178, O-phospho-L-serine at 179, O-phospho-L-serine at 181, O-phospho-L-serine at 233, O-phospho-L-serine at 237, O-phospho-L-serine at 241, O-phospho-L-serine at 278, O-phospho-L-serine at 286, O-phospho-L-serine at 290, O-phospho-L-serine at 257}, phospho-Nfatc3 {O-phospho-L-serine at 168, O-phospho-L-serine at 169, O-phospho-L-serine at 171, O-phospho-L-serine at 172, O-phospho-L-serine at 174, O-phospho-L-serine at 236, O-phospho-L-serine at 240, O-phospho-L-serine at 244, O-phospho-L-serine at 288, O-phospho-L-serine at 296, O-phospho-L-serine at 300, O-phospho-L-serine at 344, O-phospho-L-serine at 265}, phospho-Nfatc2 {O-phospho-L-serine at 171, O-phospho-L-serine at 172, O-phospho-L-serine at 174, O-phospho-L-serine at 175, O-phospho-L-serine at 177, O-phospho-L-serine at 213, O-phospho-L-serine at 217, O-phospho-L-serine at 221, O-phospho-L-serine at 268, O-phospho-L-serine at 274, O-phospho-L-serine at 276, O-phospho-L-serine at 280, O-phospho-L-serine at 326, O-phospho-L-serine at 243}
  NFAT:CaN:CaM = complex of Dephosphorylated NFAT, Calcineurin:Calmodulin (CaN:CaM)
  Dephosphorylated NFAT = any of phospho-Nfatc2 {O-phospho-L-serine at 243}, phospho-Nfatc1 {O-phospho-L-serine at 257}, phospho-Nfatc3 {O-phospho-L-serine at 265}
References, PMID: 8631904, 8799126, 12975316, 17502104, 11030334, 10860980
Leads to: step 3

Step 3. Translocation of CaN:CaM:NFAT to nucleus
Reaction: NFAT:CaN:CaM [cytosol] => NFAT:CaN:CaM [nucleoplasm]
References, PMID: 11030334

Step 4. Phosphorylation of TEC kinases by p-SYK
Reaction: p-5Y-LAT:p-SHC1:GRB2:SOS1:GADS:p-Y113,Y128,Y145-SLP-76:PLCG1:VAV:TEC kinases:PIP3 [plasma membrane] + ATP [cytosol] => ADP [cytosol] + p-5Y-LAT:p-SHC1:GRB2:SOS1:GADS:p-Y113,Y128,Y145-SLP-76:PLCG1:VAV:p-TEC kinases:PIP3 [plasma membrane]
Catalysed by: Clustered p:LYN:p-FCERI:IgE:allergen:p-6Y-SYK [plasma membrane], protein tyrosine kinase activity (active unit: p-6Y-SYK (Syk)) (EC 2.7.10.2)
Where:
  p-5Y-LAT:p-SHC1:GRB2:SOS1:GADS:p-Y113,Y128,Y145-SLP-76:PLCG1:VAV:TEC kinases:PIP3 = complex of PIP3, VAV1,2,3, p-5Y-LAT:p-SHC1:GRB2:SOS1:GADS:p-Y113,Y128,Y145-SLP-76:PLCG, TEC,BTK,ITK,(TXK)
  PIP3 = 1-phosphatidyl-1D-myo-inositol 3,4,5-trisphosphate(7-)
  VAV1,2,3 = any of Vav1, VAV2, VAV3
  p-5Y-LAT:p-SHC1:GRB2:SOS1:GADS:p-Y113,Y128,Y145-SLP-76:PLCG = complex of PLC gamma1,2, GADS:p-Y113,Y128,Y145-SLP-76, p-5Y-LAT:p-SHC1:GRB2:SOS1
  PLC gamma1,2 = any of PLCG1, Plcg2
  GADS:p-Y113,Y128,Y145-SLP-76 = complex of GRAP2, phospho-Lcp2
  phospho-Lcp2: with O4'-phospho-L-tyrosine at 113, O4'-phospho-L-tyrosine at 128, O4'-phospho-L-tyrosine at 145
  p-5Y-LAT:p-SHC1:GRB2:SOS1 = complex of phospho-Lat {O4'-phospho-L-tyrosine at 127, O4'-phospho-L-tyrosine at 132, O4'-phospho-L-tyrosine at 171, O4'-phospho-L-tyrosine at 191, O4'-phospho-L-tyrosine at 226}, p-SHC1:GRB2:SOS
  p-SHC1:GRB2:SOS = complex of phospho-Shc1(111-583) {O4'-phospho-L-tyrosine at 239, O4'-phospho-L-tyrosine at 240, O4'-phospho-L-tyrosine at 317}, GRB2-1:SOS1
  GRB2-1:SOS1 = complex of SOS1, GRB2-1
  TEC,BTK,ITK,(TXK) = any of Btk, TEC, ITK, Txk
  p-5Y-LAT:p-SHC1:GRB2:SOS1:GADS:p-Y113,Y128,Y145-SLP-76:PLCG1:VAV:p-TEC kinases:PIP3 = complex of PIP3, VAV1,2,3, p-5Y-LAT:p-SHC1:GRB2:SOS1:GADS:p-Y113,Y128,Y145-SLP-76:PLCG, p-TEC kinases
  p-TEC kinases = any of p-Y551-Btk, p-Y512-ITK (Itk), p-Y519-TEC (Tec), p-Y420-TXK (Txk)
  p-Y551-Btk: with O4'-phospho-L-tyrosine at 551
  p-Y512-ITK (Itk): with O4'-phospho-L-tyrosine at 512
  p-Y519-TEC (Tec): with O4'-phospho-L-tyrosine at 519
  p-Y420-TXK (Txk): with O4'-phospho-L-tyrosine at 420
  Clustered p:LYN:p-FCERI:IgE:allergen:p-6Y-SYK = complex of p-6Y-SYK (Syk), Allergen:p-LYN:p-FCERI:IgE aggregate
  p-6Y-SYK (Syk): with O4'-phospho-L-tyrosine at 348, O4'-phospho-L-tyrosine at 352, O4'-phospho-L-tyrosine at 525, O4'-phospho-L-tyrosine at 526, O4'-phospho-L-tyrosine at 131, O4'-phospho-L-tyrosine at 323
  Allergen:p-LYN:p-FCERI:IgE aggregate = complex of p-LYN:p-FCERI:IgE aggregate, Allergen
  p-LYN:p-FCERI:IgE aggregate = complex of p-FCERI aggregate, IgE, p-Y397-LYN (Lyn)
  IgE = complex of IgE Heavy Chain, Immunoglobulin Kappa Light Chain
  IgE Heavy Chain = complex of IGHE, Ig Heavy Chain V Region
  Ig Heavy Chain V Region = any of Homologues of IgH heavy chain V-III region VH26 precursor, Homologues of Ig heavy chain V-I region EU, Homologues of IGHV1-2, Ighv8-8, Homologues of Ig heavy chain V-II region NEWM, Homologues of Ig heavy chain V-II region OU, Homologues of Ig heavy chain V-III region BRO, Homologues of Ig heavy chain V-III region DOB, Homologues of Ig heavy chain V-II region ARH-77
  Homologues of IgH heavy chain V-III region VH26 precursor = any of IgH  heavy chain V-III region VH26 precursor homologue A0A075B5P7, Ighv5-4, Ighv5-6, Ighv5-9, Ighv5-12, IgH  heavy chain V-III region VH26 precursor homologue A0A075B5Q6, Ighv5-16, Ighv5-12-4
  Homologues of Ig heavy chain V-I region EU = any of Ighv14-1, Ighv14-2, Ighv14-3, Ighv14-4, Ighv1-4, Ighv1-5, Ighv1-7, A0A075B5T8, A0A075B5T9, Ighv1-12, Ighv1-16, A0A075B5U4, A0A075B5U5, A0A075B5U6, Ighv1-22, Ighv1-24, Ighv1-26, Ighv1-31, Ighv1-34, A0A075B5V3, A0A075B5V4, Ighv1-39, Ighv1-42, Ighv1-43, Ighv1-47, Ighv1-50, A0A075B5W2, Ighv1-53, Ighv1-54, Ighv1-55, Ighv1-56, Ighv1-58, A0A075B5X0, Ighv1-63, Ighv1-64, Ighv1-66, Ighv1-67, A0A075B5X7, A0A075B5Y1, Ighv1-75, Ighv1-80, Ighv1-81, Ighv1-85, Ighv1-78, Ighv1-62-2, Ighv1-23, Ighv1-11, Ighv1-49, Ighv1-15, Ighv1-82, Ighv1-77, Ighv1-76, Ighv1-61, Ighv1-62-3, Ighv1-84, Ighv1-72
  Homologues of IGHV1-2 = any of IGHV1-2 (Ighv14-1), IGHV1-2 (Ighv14-2), IGHV1-2 (Ighv14-3), IGHV1-2 (Ighv14-4), Ighv1-4, Ighv1-5, Ighv1-7, IGHV1-2, IGHV1-2 (Ighv1-12), IGHV1-2 (Ighv1-16), IGHV1-2 (Ighv1-22), IGHV1-2 (Ighv1-24), IGHV1-2 (Ighv1-26), IGHV1-2 (Ighv1-31), IGHV1-2 (Ighv1-34), IGHV1-2 (Ighv1-39), IGHV1-2 (Ighv1-42), IGHV1-2 (Ighv1-43), IGHV1-2 (Ighv1-47), IGHV1-2 (Ighv1-50), IGHV1-2 (Ighv1-53), IGHV1-2 (Ighv1-54), IGHV1-2 (Ighv1-55), IGHV1-2 (Ighv1-56), IGHV1-2 (Ighv1-58), IGHV1-2 (Ighv1-63), IGHV1-2 (Ighv1-64), IGHV1-2 (Ighv1-66), IGHV1-2 (Ighv1-67), IGHV1-2 (Ighv1-75), IGHV1-2 (Ighv1-80), IGHV1-2 (Ighv1-81), IGHV1-2 (Ighv1-85), IGHV1-2 (Ighv1-78), IGHV1-2 (Ighv1-62-2), IGHV1-2 (Ighv1-23), IGHV1-2 (Ighv1-11), IGHV1-2 (Ighv1-49), IGHV1-2 (Ighv1-15), IGHV1-2 (Ighv1-82), IGHV1-2 (Ighv1-77), IGHV1-2 (Ighv1-76), Ighv1-61, Ighv1-62-3, Ighv1-84, Ighv1-72
  Homologues of Ig heavy chain V-II region NEWM = any of Ighv3-3, Ighv3-1, Ighv3-8, Ighv12-3, Ighv3-4, Ighv3-6, Ighv3-5
  Homologues of Ig heavy chain V-II region OU = any of Ighv8-6, Ighv8-9, Ighv8-11, Ighv8-13, Ighv8-4, Ighv8-2, Ighv8-8, Ighv8-5, Ighv8-12
  Homologues of Ig heavy chain V-III region BRO = any of A0A075B5P7, Ighv5-4, Ighv5-6, Ighv5-9, Ighv5-12, A0A075B5Q6, Ighv5-16, Ighv5-12-4
  Homologues of Ig heavy chain V-III region DOB = any of Ighv4-1, Ighv11-1, Ighv11-2
  Homologues of Ig heavy chain V-II region ARH-77 = any of Ighv3-3, Ighv3-1, Ighv3-8, Ighv12-3, Ighv3-4, Ighv3-6, Ighv3-5
  Immunoglobulin Kappa Light Chain = complex of Ig Kappa Light Chain V Region, Homologues of IGKC
  Ig Kappa Light Chain V Region = any of Igkv8-21, Homologues of IGKV1-5(23-?), Homologues of IGKVA18(21-?), Igkv17-121, Igkv15-103, Homologues of Ig kappa chain V-I region BAN, A0A075B5K9, Ig kappa chain V-I region Daudi homologue A0A075B5K9, Igkv13-84, Ig kappa chain V-II region RPMI 6410 homologue A0A075B5N0, A0A075B5M9, Ig kappa chain V-III region VG homologue A0A075B5M9, Homologues of IGHV1-2, Homologues of IGKV2D-30
  Homologues of IGKV1-5(23-?) = any of Igkv13-85, Igkv13-84
  Homologues of IGKVA18(21-?) = any of Igkv2-109, Igkv2-137
  Homologues of Ig kappa chain V-I region BAN = any of Igkv20-101-2, Igkv15-103, Igkv11-125
  Homologues of IGKV2D-30 = any of A0A075B5N0, Igkv1-135, Igkv1-133, Igkv1-132, Igkv1-131
  Homologues of IGKC = any of Iglc1, Iglc2(1-107), Iglc3(1-107), Igll1
  p-Y397-LYN (Lyn): with O4'-phospho-L-tyrosine at 397
References, PMID: 8629002, 8630736, 12573241, 7518558
Leads to: step 5

Step 5. Autophosphorylation of BTK/ITK
Reaction: ATP [cytosol] + p-5Y-LAT:p-SHC1:GRB2:SOS1:GADS:p-Y113,Y128,Y145-SLP-76:PLCG1:VAV:p-TEC kinases:PIP3 [plasma membrane] => p-5Y-LAT:p-SHC1:GRB2:SOS1:GADS:p-Y113,Y128,Y145-SLP-76:PLCG1:VAV:p-2Y-TEC kinases [plasma membrane] + ADP [cytosol]
Catalysed by: p-5Y-LAT:p-SHC1:GRB2:SOS1:GADS:p-Y113,Y128,Y145-SLP-76:PLCG1:VAV:p-TEC kinases:PIP3 [plasma membrane], protein tyrosine kinase activity (active unit: p-Y551-Btk) (EC 2.7.10.2)
Where:
  p-5Y-LAT:p-SHC1:GRB2:SOS1:GADS:p-Y113,Y128,Y145-SLP-76:PLCG1:VAV:p-2Y-TEC kinases = complex of PIP3, VAV1,2,3, p-2Y-TEC kinases, p-5Y-LAT:p-SHC1:GRB2:SOS1:GADS:p-Y113,Y128,Y145-SLP-76:PLCG
  p-2Y-TEC kinases = any of p-Y551,Y223-Btk, p-Y206,Y519-TEC (Tec), p-Y180,Y512-ITK (Itk), p-Y91,Y420-TXK (Txk)
  p-Y551,Y223-Btk: with O4'-phospho-L-tyrosine at 551, O4'-phospho-L-tyrosine at 223
  p-Y206,Y519-TEC (Tec): with O4'-phospho-L-tyrosine at 519, O4'-phospho-L-tyrosine at 206
  p-Y180,Y512-ITK (Itk): with O4'-phospho-L-tyrosine at 512, O4'-phospho-L-tyrosine at 180
  p-Y91,Y420-TXK (Txk): with O4'-phospho-L-tyrosine at 420, O4'-phospho-L-tyrosine at 91
References, PMID: 8629002, 17897671, 12573241, 8630736, 7518558

Step 6. Hydrolysis of PIP2 by PLCG
Reaction: H2O [cytosol] + PIP2 [plasma membrane] => IP3 [cytosol] + DAGs [plasma membrane]
Catalysed by: p-5Y-LAT:p-SHC1:GRB2:SOS1:GADS:p-Y113,Y128,Y145-SLP-76:PLCG1:VAV:p-2Y-BTK/p-2Y-ITK:PIP3 [plasma membrane], phosphatidylinositol-4,5-bisphosphate phospholipase C activity (active unit: p-4Y-PLCG) (EC 3.1.4.11)
Where:
  PIP2 = 1-phosphatidyl-1D-myo-inositol 4,5-bisphosphate(5-)
  IP3 = 1D-myo-inositol 1,4,5-trisphosphate(6-)
  DAGs = diglyceride
  p-5Y-LAT:p-SHC1:GRB2:SOS1:GADS:p-Y113,Y128,Y145-SLP-76:PLCG1:VAV:p-2Y-BTK/p-2Y-ITK:PIP3 = complex of PIP3, VAV1,2,3, p-TEC kinases, p-5Y-LAT:p-SHC1:GRB2:SOS1:GADS:p-Y113,Y128,Y145-SLP-76:p-PLCG
  p-5Y-LAT:p-SHC1:GRB2:SOS1:GADS:p-Y113,Y128,Y145-SLP-76:p-PLCG = complex of GADS:p-Y113,Y128,Y145-SLP-76, p-5Y-LAT:p-SHC1:GRB2:SOS1, p-4Y-PLCG
  p-4Y-PLCG = any of phospho-Plcg2 {O4'-phospho-L-tyrosine at 753, O4'-phospho-L-tyrosine at 759, O4'-phospho-L-tyrosine at 1217, O4'-phospho-L-tyrosine at 1197}, p-4Y-PLCG1 (Plcg1)
  p-4Y-PLCG1 (Plcg1): with O4'-phospho-L-tyrosine at 472, O4'-phospho-L-tyrosine at 771, O4'-phospho-L-tyrosine at 783, O4'-phospho-L-tyrosine at 1253
References, PMID: 11395409
Leads on, in another pathway, to: Translocation of PKC theta to plasma membrane

Members (128): A0A075B5K9, A0A075B5M9, A0A075B5N0, A0A075B5P7, A0A075B5Q6, A0A075B5T8, A0A075B5T9, A0A075B5U4, A0A075B5U5, A0A075B5U6, A0A075B5V3, A0A075B5V4, A0A075B5W2, A0A075B5X0, A0A075B5X7, A0A075B5Y1, Btk, Calm1, Grap2, Grb2, Ighe, Ighv1-11, Ighv1-12, Ighv1-15, Ighv1-16, Ighv1-22, Ighv1-23, Ighv1-24, Ighv1-26, Ighv1-31, Ighv1-34, Ighv1-39, Ighv1-4, Ighv1-42, Ighv1-43, Ighv1-47, Ighv1-49, Ighv1-5, Ighv1-50, Ighv1-53, Ighv1-54, Ighv1-55, Ighv1-56, Ighv1-58, Ighv1-61, Ighv1-62-2, Ighv1-62-3, Ighv1-63, Ighv1-64, Ighv1-66, Ighv1-67, Ighv1-7, Ighv1-72, Ighv1-75, Ighv1-76, Ighv1-77, Ighv1-78, Ighv1-80, Ighv1-81, Ighv1-82, Ighv1-84, Ighv1-85, Ighv11-1, Ighv11-2, Ighv12-3, Ighv14-1, Ighv14-2, Ighv14-3, Ighv14-4, Ighv3-1, Ighv3-3, Ighv3-4, Ighv3-5, Ighv3-6, Ighv3-8, Ighv4-1, Ighv5-12, Ighv5-12-4, Ighv5-16, Ighv5-4, Ighv5-6, Ighv5-9, Ighv8-11, Ighv8-12, Ighv8-13, Ighv8-2, Ighv8-4, Ighv8-5, Ighv8-6, Ighv8-8, Ighv8-9, Igkv1-131, Igkv1-132, Igkv1-133, Igkv1-135, Igkv11-125, Igkv13-84, Igkv13-85, Igkv15-103, Igkv17-121, Igkv2-109, Igkv2-137, Igkv20-101-2, Igkv8-21, Iglc1, Iglc2, Iglc3, Igll1, Itk, Lat, Lcp2, Lyn, Nfatc1, Nfatc2, Nfatc3, Plcg1, Plcg2, Ppp3ca, Ppp3cb, Ppp3r1, Shc1, Sos1, Syk, Tec, Txk, Vav1, Vav2, Vav3

Pathway: FCERI mediated Ca+2 mobilization
Reactome R-MMU-2871809

Part of: Fc epsilon receptor (FCERI) signaling

References, PMID: 1309940, 17336609, 20696166, 10807788